Organism: Malus domestica
Source: MapMan bin assignment (PLAZA 5.0)

Genes assigned to this bin (5):
MD10G1225000 MD03G1060700 MD11G1063600 MD03G1060900 MD05G1242900

MapMan bin: Protein biosynthesis > ribosome biogenesis > small ribosomal subunit (SSU) > SSU proteome > component RPS4
Identifier: 17.1.3.1.5
Parent bin: Protein biosynthesis > ribosome biogenesis > small ribosomal subunit (SSU) > SSU proteome
